One subsystem of AGORA2 Leminorella grimontii ATCC 33999, a genome-scale metabolic model of Leminorella grimontii ATCC 33999, version 2.01: 12 reactions and 18 genes.
Reactions are grouped by the subsystem they have in other AGORA2 strains.

1. Formate Dehydrogenase, EC 1.2.1.2
   Formate + NAD+ -> CO2 + NADH  (cytoplasm)
   Genes: g.206563.CDS.3296 or g.206563.CDS.3517 or g.206563.CDS.3026 or g.206563.CDS.3334 or g.206563.CDS.3275 or g.206563.CDS.3412

2. Glycoaldehyde:CO2 ligase, EC 4.1.1.40
   CO2 + glycolaldehyde -> H+ + 3-hydroxypyruvate  (cytoplasm)
   Genes: g.206563.CDS.1344

3. hydroxypyruvate isomerase, EC 5.3.1.22
   3-hydroxypyruvate <-> 2-Hydroxy-3-oxopropanoate  (cytoplasm)
   Genes: g.206563.CDS.2622

4. tartronate semialdehyde reductase irreversible
   2-Hydroxy-3-oxopropanoate + H+ + NADH -> D-glycerate + NAD+  (cytoplasm)
   Genes: g.206563.CDS.2997 or g.206563.CDS.550 or g.206563.CDS.550 or g.206563.CDS.2997

5. Glycerate Kinase, EC 2.7.1.165, 2.7.1.31
   ATP + D-glycerate -> D-Glycerate 2-phosphate + ADP + H+  (cytoplasm)
   Genes: g.206563.CDS.87

6. tartronate semialdehyde reductase, NADP, EC 1.1.1.60
   2-Hydroxy-3-oxopropanoate + H+ + NADPH <-> D-glycerate + NADP+  (cytoplasm)
   Genes: g.206563.CDS.2997 or g.206563.CDS.550 or g.206563.CDS.550 or g.206563.CDS.2997

7. lacaldehyde reductase (S-propane-1,2-diol forming), EC 1.1.1.77
   H+ + (S)-lactaldehyde + NADH <-> (S)-propane-1,2-diol + NAD+  (cytoplasm)
   Genes: g.206563.CDS.596 or g.206563.CDS.596

8. Phosphoglycolate Phosphatase, EC 3.1.3.18
   2-phosphonatoglycolate(3-) + H2O -> glycolate + phosphate  (cytoplasm)
   Genes: g.206563.CDS.11

9. (R,R)-tartrate carboxy-lyase (D-glycerate-forming), irreversible
   H+ + L-tartrate -> CO2 + D-glycerate  (cytoplasm)
   Genes: g.206563.CDS.3142 and g.206563.CDS.3142

10. L(+)-tartrate dehydratase, EC 4.2.1.32
   L-tartrate -> H2O + Oxaloacetate  (cytoplasm)
   Genes: g.206563.CDS.2102 or g.206563.CDS.1670 or g.206563.CDS.1698 or g.206563.CDS.2901

11. tartrate dehydrogenase, EC 1.1.1.93
   NAD+ + L-tartrate <-> H+ + NADH + Oxaloglycolate  (cytoplasm)
   Genes: (g.206563.CDS.3142 and g.206563.CDS.3142) or g.206563.CDS.3142

12. meso-Tartaric acid:NAD+ oxidoreductase, EC 1.1.1.93
   NAD+ + meso-Tartrate <-> H+ + NADH + Oxaloglycolate  (cytoplasm)
   Genes: (g.206563.CDS.3142 and g.206563.CDS.3142) or g.206563.CDS.3142

Genes: g.206563.CDS.3296, g.206563.CDS.3517, g.206563.CDS.3026, g.206563.CDS.3334, g.206563.CDS.3275, g.206563.CDS.3412, g.206563.CDS.1344, g.206563.CDS.87, g.206563.CDS.2622, g.206563.CDS.596, g.206563.CDS.11, g.206563.CDS.3142, g.206563.CDS.2102, g.206563.CDS.1670, g.206563.CDS.1698, g.206563.CDS.2901, g.206563.CDS.2997, g.206563.CDS.550

Subsystem: Glyoxylate and dicarboxylate metabolism